Nitratiruptor sp. SB155-2

Carbohydrate-active enzymes of this genome, by CAZy family (locus or protein name [GenBank protein]).
Taxonomy ID: 387092
Lineage: cellular organisms; Bacteria; Pseudomonadati; Campylobacterota; Epsilonproteobacteria; Nautiliales; Nitratiruptoraceae; Nitratiruptor; unclassified Nitratiruptor
Glycoside Hydrolases (GH) in 8 proteins; GlycosylTransferases (GT) in 25 proteins; Polysaccharide Lyases (PL) in 1 proteins; Carbohydrate Esterases (CE) in 1 proteins; Carbohydrate-Binding Modules (CBM) in 3 proteins

GH23 (1): NIS_0799 [BAF69911.1]
GH23+CBM50+CBM50 (1): NIS_0775 [BAF69887.1]
GH57 (2): NIS_0940 [BAF70051.1]; NIS_0941 [BAF70052.1]
GH108 (1): NIS_0483 [BAF69597.1]
GHnc (2): NIS_0103 [BAF69220.1]; NIS_0776 [BAF69888.1]
GT2 (5): NIS_0181 [BAF69295.1]; NIS_0190 [BAF69304.1]; NIS_0674 [BAF69788.1]; NIS_1112 [BAF70221.1]; NIS_1251 [BAF70359.1]
GT4 (5): NIS_1384 [BAF70492.1]; NIS_1395 [BAF70502.1]; NIS_1404 [BAF70511.1]; NIS_1442 [BAF70549.1]; NIS_1443 [BAF70550.1]
GT5 (1): NIS_0937 [BAF70048.1]
GT9 (2): NIS_1446 [BAF70553.1]; NIS_1252 [BAF70360.1]
GT19 (1): NIS_1314 [BAF70422.1]
GT28 (1): NIS_1531 [BAF70638.1]
GT30 (1): NIS_1508 [BAF70615.1]
GT35 (2): NIS_0944 [BAF70054.1]; NIS_0947 [BAF70057.1]
GT51 (1): NIS_1521 [BAF70628.1]
GT66 (1): NIS_1250 [BAF70358.1]
GT119 (2): NIS_0751 [BAF69863.1]; NIS_1530 (FtsW) [BAF70637.1]
GT121 (1): NIS_1438 [BAF70545.1]
GTnc (2): NIS_1253 [BAF70361.1]; NIS_1439 [BAF70546.1]
PL7 (1): alginate lyase (NitAly; NIS_0185) [BAF69299.1]
CE11 (1): NIS_0418 [BAF69532.1]
CBM48 (1): NIS_0943 [BAF70053.1]
CBM48+GH13 (1): NIS_0936 [BAF70047.1]